Organism: Fragaria vesca
Source: MapMan bin assignment (PLAZA 5.0)

Genes assigned to this bin (1):
- FvH4_2g18520

MapMan bin: RNA biosynthesis > transcriptional regulation > AP2/ERF  transcription factor superfamily > transcription factor (APD1)
Identifier: 15.5.7.4
Parent bin: RNA biosynthesis > transcriptional regulation > AP2/ERF  transcription factor superfamily
